Protein ubiquitination in Gouania willdenowi

Class: Protein modification. Proteins placed by automatic annotation (unreviewed entries).

Member: non-specific serine/threonine protein kinase (EC 2.7.11.1). Genes: dcaf1 (A0A8C5DE85)
  L-seryl-[protein] + ATP = O-phospho-L-seryl-[protein] + ADP + H(+) [RHEA:17989]
  L-threonyl-[protein] + ATP = O-phospho-L-threonyl-[protein] + ADP + H(+) [RHEA:46608]
Member: small monomeric GTPase (EC 3.6.5.2). Genes: LOC114467952 (A0A8C5GGF9), LOC114470157 (A0A8C5HFT8)
  GTP + H2O = GDP + phosphate + H(+) [RHEA:19669]
Member: non-specific serine/threonine protein kinase (EC 2.7.11.1). Genes: dcaf1 (A0A8C5DEE4)
  L-threonyl-[protein] + ATP = O-phospho-L-threonyl-[protein] + ADP + H(+) [RHEA:46608]
  L-seryl-[protein] + ATP = O-phospho-L-seryl-[protein] + ADP + H(+) [RHEA:17989]
Other members. Genes: ENSGWIG00000000321.1 (A0A8C5D0R6), crbn (A0A8C5D2Z0), LOC114464375 (A0A8C5D3I3), traf6 (A0A8C5D4N9), ENSGWIG00000000399.1 (A0A8C5D698), mylipa (A0A8C5D8I5), asb14b (A0A8C5D9S5), anapc5 (A0A8C5DAN3), prpf19 (A0A8C5DAN5), uhrf1 (A0A8C5DBE0), rnf20 (A0A8C5DC29), spop (A0A8C5DDP2), wwp2 (A0A8C5DDX1), LOC114470842 (A0A8C5DEH6), ubr3 (A0A8C5DEN7), LOC114479108 (A0A8C5DEV1), ltn1 (A0A8C5DG75), rnf152 (A0A8C5DHV4), klhl21 (A0A8C5DKB5), fbxo31 (A0A8C5DKP4), socs3b (A0A8C5DLC7), LOC114474289 (A0A8C5DLS4), fbxo32 (A0A8C5DM97), mkrn2 (A0A8C5DMA2), wsb2 (A0A8C5DNT3), spsb3a (A0A8C5DNW6), LOC114477993 (A0A8C5DP10), uhrf2 (A0A8C5DQ69), cbl (A0A8C5DR33), LOC114474648 (A0A8C5DR67), dtx1 (A0A8C5DUF1), hecw2a (A0A8C5DUY9), ube4a (A0A8C5DV43), cul5 (A0A8C5DVZ4), marchf9 (A0A8C5DW52), dcaf13 (A0A8C5DYU1), socs5b (A0A8C5DYX9), asb2 (A0A8C5DZL1), smurf1 (A0A8C5E043), smurf2 (A0A8C5E0K5), rnf40 (A0A8C5E134), asb6 (A0A8C5E189), LOC114475941 (A0A8C5E1P3), LOC114475233 (A0A8C5E2F3), ENSGWIG00000008247.1 (A0A8C5E2T1), socs9 (A0A8C5E420), rnf166 (A0A8C5E4B4), hecw2b (A0A8C5E819), rnf114 (A0A8C5E964), ubr1 (A0A8C5E974), uba7 (A0A8C5EB74), LOC114481568 (A0A8C5EFQ9), keap1b (A0A8C5EI67), socs4 (A0A8C5EII3), shrprbck1r (A0A8C5EKU0), si:dkey-3h3.3 (A0A8C5EMD3), mib2 (A0A8C5ENW6), wsb1 (A0A8C5EQJ8), siah1 (A0A8C5EQK1), nedd4l (A0A8C5EQM2), ENSGWIG00000013650.1 (A0A8C5ESY1), asb10 (A0A8C5EU34), LOC114466099 (A0A8C5EXA3), LOC114469941 (A0A8C5FXT4), ENSGWIG00000007016.1 (A0A8C5G3G8), asb12a (A0A8C5GBF9), LOC114474320 (A0A8C5GCA2), LOC114454645 (A0A8C5GEM4), fbxo43 (A0A8C5GFR3), cul3b (A0A8C5GG28), rnf170 (A0A8C5GGJ2), LOC114454103 (A0A8C5GH84), asb13b (A0A8C5GHX4), ENSGWIG00000016298.1 (A0A8C5GKC2), ENSGWIG00000016645.1 (A0A8C5GLX4), neurl2 (A0A8C5GN34), socs7 (A0A8C5GN61), ENSGWIG00000017242.1 (A0A8C5GQ42), marchf11 (A0A8C5GQD6), LOC114474673 (A0A8C5GSA5), ubac1 (A0A8C5GT53), socs6 (A0A8C5GT76), rnf41 (A0A8C5GU14), klhl15 (A0A8C5GUH4), LOC114459834 (A0A8C5GV14), cul4a (A0A8C5GVD2), LOC114468274 (A0A8C5GWT5), itchb (A0A8C5GXF0), dcaf11 (A0A8C5GXW0), si:ch211-244b2.3 (A0A8C5GZA7), rnf5 (A0A8C5H1V9), cul1 (A0A8C5H2K0), asb8 (A0A8C5H4D7), klhl22 (A0A8C5H4N6), mkrn4 (A0A8C5H5S7), anapc4 (A0A8C5H5T1), sh3rf1 (A0A8C5H619), wwp1 (A0A8C5H6F8), ubr2 (A0A8C5H9A1), prkn (A0A8C5H9K0), cul4b (A0A8C5HAS0), rnf43 (A0A8C5HCG3), fbxo45 (A0A8C5HCN5), asb15a (A0A8C5HD48), asb1 (A0A8C5HDE9), dtx3 (A0A8C5HE76), LOC114481194 (A0A8C5HEH7), LOC114465391 (A0A8C5HEY4), zgc:165481 (A0A8C5HF55), ENSGWIG00000022223.1 (A0A8C5HFZ5), fbxo9 (A0A8C5HGC5), hecw1 (A0A8C5HHC5), rnf185 (A0A8C5HHE7), asb11 (A0A8C5HHF3), LOC114463673 (A0A8C5HHL1), uba1 (A0A8C5HIA6), ENSGWIG00000022857.1 (A0A8C5HIV1), cisha (A0A8C5HJ73), ENSGWIG00000022337.1 (A0A8C5HJY7), fbxo25 (A0A8C5HK72), mib1 (A0A8C5HKR6), tcte1 (A0A8C5HMD3), dtx2 (A0A8C5HMR2), marchf4b (A0A8C5HMW3), LOC114466879 (A0A8C5HPA0), asb5a (A0A8C5HQG4), fbxo5 (A0A8C5HR41), asb16 (A0A8C5HR78), LOC114457660 (A0A8C5HSG3), ENSGWIG00000024216.1 (A0A8C5HST6), trip12 (A0A8C5HTA7), asb4 (A0A8C5HV56), itcha (A0A8C5HVG3), anapc16 (A0A8C5HVI4), tiparp (A0A8C5HVW3), spsb4 (A0A8C5HX38), klhl20 (A0A8C5I009), LOC114463766 (A0A8C5I0T3), spsb1 (A0A8C5I1X5), nedd4a (A0A8C5I221), ube4b (A0A8C5I307), LOC114478311 (A0A8C5I3H6), klhl17 (A0A8C5I3Z6), uba6 (A0A8C5I6K0), mkrn1 (A0A8C5N113), asb7 (A0A8C5N6S9), asb3 (A0A8C5N6U7), ENSGWIG00000017245.1 (A0A8C5N6Y4), LOC114458166 (A0A8C5N8P9), ENSGWIG00000019479.1 (A0A8C5N932), fbxl5 (A0A8C5NAE4), rnf2 (A0A8C5NC30), skp1 (A0A8C5NEI0)
